Organism: Marinobacter daqiaonensis. Proteins placed by automatic annotation (unreviewed entries).

Sub-pathway: pyridoxal 5'-phosphate from pyridoxine 5'-phosphate
Step 1 of 1: pyridoxal 5'-phosphate synthase (EC 1.4.3.5). Genes: pdxH (SAMN05216203_2376, A0A1I6IJ16)
  pyridoxine 5'-phosphate + O2 = pyridoxal 5'-phosphate + H2O2 [RHEA:15149]
  pyridoxamine 5'-phosphate + O2 + H2O = pyridoxal 5'-phosphate + H2O2 + NH4(+) [RHEA:15817]

Pathway: pyridoxal 5'-phosphate salvage (cofactor metabolism) in Marinobacter daqiaonensis.
